EMBL GEMs Mycobacterium chelonae CCUG 47445: Pentose phosphate pathway
Organism: Mycobacterium chelonae CCUG 47445
8 reactions and 8 genes.
The model file names no subsystems; reactions are grouped by the subsystem or pathway that their identifiers have in BiGG, VMH, KEGG or MetaCyc, so a group may be only a fragment of its pathway.

reaction | equation | compartment | EC | gene rule | PMID
Glucose 6-phosphate dehydrogenase | D-Glucose 6-phosphate + NADP+ <=> 6-phospho-D-glucono-1,5-lactone + H+ + NADPH | cytosol | 1.1.1.49 | zwf | -
6-phosphogluconolactonase | 6-phospho-D-glucono-1,5-lactone + H2O => 6-Phospho-D-gluconate + H+ | cytosol | 3.1.1.31 | pgl | -
Phosphogluconate dehydrogenase | 6-Phospho-D-gluconate + NADP+ => CO2 + NADPH + D-Ribulose 5-phosphate | cytosol | 1.1.1.44 | gnd or gndA | -
Ribulose 5-phosphate 3-epimerase | D-Ribulose 5-phosphate <=> D-Xylulose 5-phosphate | cytosol | 5.1.3.1 | WP_046253889.1 | -
Transketolase | Alpha-D-Ribose 5-phosphate + D-Xylulose 5-phosphate <=> Glyceraldehyde 3-phosphate + Sedoheptulose 7-phosphate | cytosol | 2.2.1.1 | tkt | -
Transaldolase | Glyceraldehyde 3-phosphate + Sedoheptulose 7-phosphate <=> D-Erythrose 4-phosphate + D-Fructose 6-phosphate | cytosol | 2.2.1.2 | tal | -
Transketolase | D-Erythrose 4-phosphate + D-Xylulose 5-phosphate <=> D-Fructose 6-phosphate + Glyceraldehyde 3-phosphate | cytosol | 2.2.1.1 | tkt | -
Ribose-5-phosphate isomerase | Alpha-D-Ribose 5-phosphate <=> D-Ribulose 5-phosphate | cytosol | 5.3.1.6 | BB28_RS08370 | -

Genes: zwf, gnd, gndA, pgl, WP_046253889.1, BB28_RS08370, tal, tkt